Ether lipid biosynthesis in Polioptila caerulea

Class: Glycerolipid metabolism. Proteins placed by automatic annotation (unreviewed entries).

Member: alkylglycerone-phosphate synthase (EC 2.5.1.26). Genes: Agps_0 (POLCAE_R08199, A0A7K5E796), Agps_1 (POLCAE_R08200, A0A7K5E7G9), Agps_2 (POLCAE_R08201, A0A7K5E9U7)
  a long chain fatty alcohol + a 1-acylglycerone 3-phosphate = a 1-O-alkylglycerone 3-phosphate + a long-chain fatty acid + H(+) [RHEA:36171]
